A KEGG organism pathway
Organism: Riemerella anatipestifer ATCC 11845 = DSM 15868 (Prokaryotes > Bacteria > Bacteroidota > Riemerella)
Derived from the reference map by orthology, which does not show that the pathway is active here.

Reaction sequence 1
Step 1: L-Glutamate => L-Glutamyl-tRNA(Glu). tRNA(Glu) + L-Glutamate + ATP <=> L-Glutamyl-tRNA(Glu) + Diphosphate + AMP (R05578, EC 6.1.1.17). Catalysed by glutamyl-tRNA synthetase: RA0C_1091.
Step 2: L-Glutamyl-tRNA(Glu) => (S)-4-Amino-5-oxopentanoate. L-Glutamyl-tRNA(Glu) + NADPH + H+ <=> (S)-4-Amino-5-oxopentanoate + tRNA(Glu) + NADP+ (R04109, EC 1.2.1.70). Catalysed by glutamyl-tRNA reductase: RA0C_1643.
Step 3: (S)-4-Amino-5-oxopentanoate => 5-Aminolevulinate. 5-Aminolevulinate <=> (S)-4-Amino-5-oxopentanoate (R02272, EC 5.4.3.8). Catalysed by glutamate-1-semialdehyde 2,1-aminomutase: RA0C_2014.
Step 4: 5-Aminolevulinate => Porphobilinogen. 2 5-Aminolevulinate <=> Porphobilinogen + 2 H2O (R00036, EC 4.2.1.24). Catalysed by porphobilinogen synthase: RA0C_0867.
Step 5: Porphobilinogen => Hydroxymethylbilane. 4 Porphobilinogen + H2O <=> Hydroxymethylbilane + 4 Ammonia (R00084, EC 2.5.1.61). Catalysed by hydroxymethylbilane synthase: RA0C_1642.
Step 6: Hydroxymethylbilane => Uroporphyrinogen III. Hydroxymethylbilane <=> Uroporphyrinogen III + H2O (R03165, EC 4.2.1.75). Catalysed by uroporphyrinogen-III synthase: RA0C_1477, RA0C_1641.
Step 7: Uroporphyrinogen III => Coproporphyrinogen III. Uroporphyrinogen III <=> Coproporphyrinogen III + 4 CO2 (R03197, EC 4.1.1.37). Catalysed by uroporphyrinogen decarboxylase: RA0C_1640.
Step 8: Coproporphyrinogen III => Protoporphyrinogen IX. Coproporphyrinogen III + 2 S-Adenosyl-L-methionine <=> Protoporphyrinogen IX + 2 CO2 + 2 L-Methionine + 2 5'-Deoxyadenosine (R06895, EC 1.3.98.3). Catalysed by oxygen-independent coproporphyrinogen III oxidase: RA0C_0572.
Step 9: Protoporphyrinogen IX => Protoporphyrin. Protoporphyrinogen IX + 3 Acceptor <=> Protoporphyrin + 3 Reduced acceptor (R12605, EC 1.3.99.-). Catalysed by protoporphyrinogen IX oxidase: RA0C_0304.
Step 10: Protoporphyrin => Heme. Protoporphyrin + Fe2+ <=> Heme + 2 H+ (R00310, EC 4.98.1.1). Catalysed by protoporphyrin/coproporphyrin ferrochelatase: RA0C_1685.

Further reactions
- Cob(II)yrinate a,c diamide => Adenosyl cobyrinate a,c diamide. 2 ATP + 2 Cob(II)yrinate a,c diamide + [Reduced NADPH---hemoprotein reductase] <=> 2 Triphosphate + 2 Adenosyl cobyrinate a,c diamide + [Oxidized NADPH---hemoprotein reductase] (R12184, EC 2.5.1.17). Catalysed by cob(I)alamin adenosyltransferase: RA0C_1994.
- Coproporphyrin III => Fe-coproporphyrin III. Fe-coproporphyrin III + 2 H+ <=> Coproporphyrin III + Fe2+ (R11329, EC 4.99.1.9). Catalysed by protoporphyrin/coproporphyrin ferrochelatase: RA0C_1685.
- Cob(I)yrinate a,c diamide => Adenosyl cobyrinate a,c diamide. Cob(I)yrinate a,c diamide + ATP <=> Adenosyl cobyrinate a,c diamide + Triphosphate (R05220, EC 2.5.1.17). Catalysed by cob(I)alamin adenosyltransferase: RA0C_1994.
- Uroporphyrinogen I => Coproporphyrinogen I. Uroporphyrinogen I <=> Coproporphyrinogen I + 4 CO2 (R04972, EC 4.1.1.37). Catalysed by uroporphyrinogen decarboxylase: RA0C_1640.
- Cob(I)alamin => Cobamide coenzyme. ATP + Cob(I)alamin <=> Triphosphate + Cobamide coenzyme (R01492, EC 2.5.1.17). Catalysed by cob(I)alamin adenosyltransferase: RA0C_1994.
- Cobinamide => Adenosyl cobinamide. ATP + Cobinamide <=> Triphosphate + Adenosyl cobinamide (R07268, EC 2.5.1.17). Catalysed by cob(I)alamin adenosyltransferase: RA0C_1994.

Name of this pathway: Porphyrin metabolism - Riemerella anatipestifer ATCC 11845 = DSM 15868
KEGG pathway rai00860
Class: Metabolism > Metabolism of cofactors and vitamins

Modules complete in this genome
- Heme biosynthesis, plants and bacteria, glutamate => heme (M00121)
